Tetrahydrofolate biosynthesis in Pseudoflavonifractor capillosus ATCC 29799

Class: Cofactor biosynthesis. Proteins placed by automatic annotation (unreviewed entries).

Sub-pathway: 5,6,7,8-tetrahydrofolate from 7,8-dihydrofolate
Step 1 of 1: dihydrofolate reductase (EC 1.5.1.3). Genes: folA (BACCAP_04408, A6P1N6)
  (6S)-5,6,7,8-tetrahydrofolate + NADP(+) = 7,8-dihydrofolate + NADPH + H(+) [RHEA:15009]
